Organism: Noviherbaspirillum autotrophicum. Proteins placed by automatic annotation (unreviewed entries).

Member: glycerol-3-phosphate dehydrogenase [NAD(P)(+)] (EC 1.1.1.94); glycerol-3-phosphate dehydrogenase (NAD(+)) (EC 1.1.1.8). Genes: gpsA (TSA66_22545, A0A0C2BSF8)
  sn-glycerol 3-phosphate + NAD(+) = dihydroxyacetone phosphate + NADH + H(+) [RHEA:11092]
  sn-glycerol 3-phosphate + NADP(+) = dihydroxyacetone phosphate + NADPH + H(+) [RHEA:11096]

Pathway: glycerophospholipid metabolism (membrane lipid metabolism) in Noviherbaspirillum autotrophicum.
